Organism: Sandaracinus amylolyticus DSM 53668, genome GCF_000737325.1 (Myxococcota); 8 of 9 orthologous groups of one pathway present.

- NadB, Aspartate oxidase (COG0029; EC 1.4.3.16): DB32_RS41790 (WP_053238253.1, 543 aa)
  L-aspartate + O2 = iminosuccinate + H2O2
- NadA, Quinolinate synthase (COG0379; EC 2.5.1.72): DB32_RS12975 (WP_053232744.1, 488 aa)
  iminosuccinate + dihydroxyacetone phosphate = quinolinate + phosphate + 2 H2O + H(+)
- NadC, Nicotinate-nucleotide pyrophosphorylase (COG0157; EC 2.4.2.19): DB32_RS16250 (WP_053233374.1, 289 aa)
  nicotinate beta-D-ribonucleotide + CO2 + diphosphate = quinolinate + 5-phospho-alpha-D-ribose 1-diphosphate + 2 H(+)
- PncB, Nicotinate phosphoribosyltransferase (COG1488; EC 6.3.4.21): DB32_RS06865 (WP_053238714.1, 460 aa)
  5-phospho-alpha-D-ribose 1-diphosphate + nicotinate + ATP + H2O = nicotinate beta-D-ribonucleotide + ADP + phosphate + diphosphate
- NadD, Nicotinate mononucleotide adenylyltransferase (COG1057; EC 2.7.7.18): DB32_RS26235 (WP_075098023.1, 184 aa)
  nicotinate beta-D-ribonucleotide + ATP + H(+) = deamido-NAD(+) + diphosphate
- NadE, NAD+ synthase (COG0171; EC 6.3.1.5): DB32_RS34870 (WP_053236986.1, 554 aa)
  deamido-NAD(+) + NH4(+) + ATP = AMP + diphosphate + NAD(+) + H(+)
- NadR, Nicotinamide mononucleotide adenylyltransferase (COG1056; EC 2.7.7.1): DB32_RS06860 (WP_053231612.1, 304 aa)
  beta-nicotinamide D-ribonucleotide + ATP + H(+) = diphosphate + NAD(+)
- PncC, Nicotinamide mononucleotide deamidase (COG1546; EC 3.5.1.42): DB32_RS25945 (WP_053235324.1, 415 aa)
  beta-nicotinamide D-ribonucleotide + H2O = nicotinate beta-D-ribonucleotide + NH4(+)
Not found in this genome: NadR3 (COG3172)

Pathway or system: NAD biosynthesis.
